# Homologous recombination - Pseudomonas tritici
KEGG pathway ptrt03440
Organism: Pseudomonas tritici (Prokaryotes > Bacteria > other Gammaproteobacteria > Pseudomonas)
Derived from the reference map by orthology, which does not show that the pathway is active here.
Class: Genetic Information Processing > Replication and repair

Genes
recJ (HU722_0023850): single-stranded-DNA-specific exonuclease RecJ [K07462; EC 3.1.-.-]
HU722_0026450: single-stranded DNA-binding protein [K03111]
recF (HU722_0001025): DNA replication/repair protein RecF [K03629]
recO (HU722_0006525): DNA repair protein RecO [K03584]
recR (HU722_0021545): recombination mediator RecR [K06187]
recA (HU722_0007030): recombinase RecA [K03553]
polA (HU722_0001405): DNA polymerase I [K02335; EC 2.7.7.7]
ruvA (HU722_0023445): Holliday junction branch migration protein RuvA [K03550]
ruvB (HU722_0023440): Holliday junction branch migration DNA helicase RuvB [K03551; EC 5.6.2.4]
ruvC (HU722_0023450): crossover junction endodeoxyribonuclease RuvC [K01159; EC 3.1.21.10]
recG (HU722_0000205): ATP-dependent DNA helicase RecG [K03655; EC 5.6.2.4]
recB (HU722_0024830): exodeoxyribonuclease V subunit beta [K03582; EC 3.1.11.5]
recC (HU722_0024835): exodeoxyribonuclease V subunit gamma [K03583; EC 3.1.11.5]
recD (HU722_0024825): exodeoxyribonuclease V subunit alpha [K03581; EC 3.1.11.5]
dnaE (HU722_0007485): DNA polymerase III subunit alpha [K02337; EC 2.7.7.7]
dnaN (HU722_0001020): DNA polymerase III subunit beta [K02338; EC 2.7.7.7]
dnaX (HU722_0021560): DNA polymerase III subunit gamma/tau [K02343; EC 2.7.7.7]
holA (HU722_0025980): DNA polymerase III subunit delta [K02340; EC 2.7.7.7]
HU722_0022420: DNA polymerase III subunit delta' [K02341; EC 2.7.7.7]
dnaQ (HU722_0013100): DNA polymerase III subunit epsilon [K02342; EC 2.7.7.7]
HU722_0025835: 3'-5' exonuclease [K02342; EC 2.7.7.7]
HU722_0027145: 3'-5' exonuclease [K02342; EC 2.7.7.7]
HU722_0006485: DNA polymerase III subunit chi [K02339; EC 2.7.7.7]
HU722_0002925: primosomal protein N' [K04066; EC 5.6.2.4]
